Phenylacetate degradation in Sulfitobacter sediminilitoris

Class: Aromatic compound metabolism. Proteins placed by automatic annotation (unreviewed entries).

Member: phenylacetate--CoA ligase (EC 6.2.1.30). Genes: paaF (GV827_09560, A0A6P0C8X3)
  2-phenylacetate + ATP + CoA = phenylacetyl-CoA + AMP + diphosphate [RHEA:20956]
